Pyridoxal 5'-phosphate biosynthesis in Treponema ruminis

Class: Cofactor biosynthesis. Proteins placed by automatic annotation (unreviewed entries).

Member: pyridoxal 5'-phosphate synthase (glutamine hydrolyzing) (EC 4.3.3.6). Genes: pdxS (HNP76_000435, A0A7W8LL87)
  aldehydo-D-ribose 5-phosphate + D-glyceraldehyde 3-phosphate + L-glutamine = pyridoxal 5'-phosphate + L-glutamate + phosphate + 3 H2O + H(+) [RHEA:31507]
Member: pyridoxal 5'-phosphate synthase (glutamine hydrolyzing) (EC 4.3.3.6); glutaminase (EC 3.5.1.2). Genes: pdxT (HNP76_000436, A0A7W8G7G0)
  aldehydo-D-ribose 5-phosphate + D-glyceraldehyde 3-phosphate + L-glutamine = pyridoxal 5'-phosphate + L-glutamate + phosphate + 3 H2O + H(+) [RHEA:31507]
  L-glutamine + H2O = L-glutamate + NH4(+) [RHEA:15889]
